Organism: Pisolithus microcarpus 441. Proteins placed by automatic annotation (unreviewed entries).

Sub-pathway: dUMP from dCTP (dUTP route)
Step 2 of 2: dUTP diphosphatase (EC 3.6.1.23). Genes: PISMIDRAFT_87041 (A0A0C9YZT4)
  dUTP + H2O = dUMP + diphosphate + H(+) [RHEA:10248]

Pathway: dUMP biosynthesis (pyrimidine metabolism) in Pisolithus microcarpus 441.
